Glycosylphosphatidylinositol-anchor biosynthesis in Singulisphaera acidiphila DSM 18658

Class: Glycolipid biosynthesis. Proteins placed by automatic annotation (unreviewed entries).

Other members. Genes: Sinac_3797 (L0DGQ4), Sinac_4298 (L0DGV5)
